TCA cycle in Parashewanella tropica MEBiC05444

Genome GCF_004358445.1 (Gammaproteobacteria); 13 of 16 orthologous groups present.

- GltA, Citrate synthase (COG0372; EC 2.3.3.16): E2H97_RS02675 (WP_133405697.1, 374 aa), E2H97_RS07565 (WP_133406589.1, 428 aa), E2H97_RS16800 (WP_133408203.1, 493 aa)
  oxaloacetate + acetyl-CoA + H2O = citrate + CoA + H(+)
- AcnA, Aconitase A (COG1048; EC 4.2.1.3): E2H97_RS02670 (WP_133405696.1, 862 aa)
  citrate = D-threo-isocitrate
- AcnB, Aconitase B (COG1049; EC 4.2.1.3): E2H97_RS17470 (WP_133408321.1, 865 aa)
  citrate = D-threo-isocitrate
- IcdM, Isocitrate dehydrogenase (COG2838; EC 1.1.1.42): E2H97_RS10635 (WP_133407118.1, 740 aa)
  D-threo-isocitrate + NADP(+) = 2-oxoglutarate + CO2 + NADPH
- LeuB, Isocitrate dehydrogenase (COG0473; EC 1.1.1.42): E2H97_RS04570 (WP_133406043.1, 335 aa), E2H97_RS13595 (WP_133407636.1, 371 aa)
  D-threo-isocitrate + NADP(+) = 2-oxoglutarate + CO2 + NADPH
- SucA, 2-oxoglutarate dehydrogenase complex, dehydrogenase (E1) component (COG0567; EC 1.2.4.2): E2H97_RS07590 (WP_133406594.1, 939 aa)
  N(6)-[(R)-lipoyl]-L-lysyl-[protein] + 2-oxoglutarate + H(+) = N(6)-[(R)-S(8)-succinyldihydrolipoyl]-L-lysyl-[protein] + CO2
- SucD, Succinyl-CoA synthetase, alpha subunit (COG0074; EC 6.2.1.5): E2H97_RS07605 (WP_121838966.1, 290 aa)
  succinate + ATP + CoA = succinyl-CoA + ADP + phosphate
- SucC, Succinyl-CoA synthetase, beta subunit (COG0045; EC 6.2.1.5): E2H97_RS07600 (WP_133406596.1, 388 aa)
  succinate + ATP + CoA = succinyl-CoA + ADP + phosphate
- SdhA, Succinate dehydrogenase, flavoprotein subunit (COG1053; EC 1.3.5.1): E2H97_RS07580 (WP_133406592.1, 588 aa)
  a quinone + succinate = fumarate + a quinol
- SdhB/FrdB, Succinate dehydrogenase, Fe-S protein subunit (COG0479; EC 1.3.5.1): E2H97_RS07585 (WP_133406593.1, 235 aa)
  a quinone + succinate = fumarate + a quinol
- TtdA, Fumarate hydratase class I, N-terminal domain (COG1951; EC 4.2.1.2): E2H97_RS08285 (WP_133406704.1, 513 aa)
  (S)-malate = fumarate + H2O
- FumA, Fumarate hydratase class I, C-terminal domain (COG1838; EC 4.2.1.2): E2H97_RS08285 (WP_133406704.1, 513 aa)
  (S)-malate = fumarate + H2O
- Mdh, Malate dehydrogenase (COG0039; EC 1.1.1.37): E2H97_RS14995 (WP_133407882.1, 311 aa)
  (S)-malate + NAD(+) = oxaloacetate + NADH + H(+)
Not found in this genome: Icd (COG0538), FumC (COG0114), AllD (COG2055)
